Organism: Terrapene triunguis. Proteins placed by automatic annotation (unreviewed entries).

Member: glycerone-phosphate O-acyltransferase (EC 2.3.1.42). Genes: GNPAT (A0A674KAJ4)
  dihydroxyacetone phosphate + hexadecanoyl-CoA = 1-hexadecanoylglycerone 3-phosphate + CoA [RHEA:40715]
  dihydroxyacetone phosphate + an acyl-CoA = a 1-acylglycerone 3-phosphate + CoA [RHEA:17657]

Pathway: glycerophospholipid metabolism (membrane lipid metabolism) in Terrapene triunguis.
